DTTP biosynthesis in Weissella paramesenteroides ATCC 33313

Class: Pyrimidine metabolism. Proteins placed by automatic annotation (unreviewed entries).

Member: thymidylate synthase (EC 2.1.1.45). Genes: thyA (HMPREF0877_1943, C5RD97)
  dUMP + (6R)-5,10-methylene-5,6,7,8-tetrahydrofolate = 7,8-dihydrofolate + dTMP [RHEA:12104]
